L-tryptophan biosynthesis in Frankia torreyi

Class: Amino-acid biosynthesis. Proteins placed by automatic annotation (unreviewed entries).

Sub-pathway: L-tryptophan from chorismate
Step 1 of 5: anthranilate synthase (EC 4.1.3.27). Genes: trpE (FF36_01780, A0A0D8BKD6)
  chorismate + L-glutamine = anthranilate + pyruvate + L-glutamate + H(+) [RHEA:21732]
Step 2 of 5: anthranilate phosphoribosyltransferase (EC 2.4.2.18). Genes: trpD (FF36_04759, A0A0D8BAK2)
  N-(5-phospho-beta-D-ribosyl)anthranilate + diphosphate = 5-phospho-alpha-D-ribose 1-diphosphate + anthranilate [RHEA:11768]
Step 4 of 5: indole-3-glycerol-phosphate synthase (EC 4.1.1.48). Genes: trpC (FF36_01783, A0A0D8BIF8)
  1-(2-carboxyphenylamino)-1-deoxy-D-ribulose 5-phosphate + H(+) = (1S,2R)-1-C-(indol-3-yl)glycerol 3-phosphate + CO2 + H2O [RHEA:23476]
Step 5 of 5: tryptophan synthase (EC 4.2.1.20). Genes: trpB (FF36_01784, A0A0D8BI98), trpA (FF36_01785, A0A0D8BKD9)
  (1S,2R)-1-C-(indol-3-yl)glycerol 3-phosphate + L-serine = D-glyceraldehyde 3-phosphate + L-tryptophan + H2O [RHEA:10532]
